Organism: Phyllostachys edulis
Source: MapMan bin assignment (PLAZA 5.0)

Genes assigned to this bin (8):
PH02Gene06072, PH02Gene16396, PH02Gene20957, PH02Gene21734, PH02Gene25300, PH02Gene27312, PH02Gene30084, PH02Gene40341

MapMan bin: Cell cycle organisation > mitosis and meiosis > chromosome segregation > microtubule destabilizing motor protein (Kinesin-13)
Identifier: 13.3.2.4
Parent bin: Cell cycle organisation > mitosis and meiosis > chromosome segregation
